Siroheme biosynthesis in Acinetobacter celticus

Class: Porphyrin-containing compound metabolism. Proteins placed by automatic annotation (unreviewed entries).

Sub-pathway: precorrin-2 from uroporphyrinogen III
Step 1 of 1: uroporphyrinogen-III C-methyltransferase (EC 2.1.1.107); precorrin-2 dehydrogenase (EC 1.3.1.76); sirohydrochlorin ferrochelatase (EC 4.99.1.4). Genes: cysG (BBP83_04800, A0A1C3CY03), cysG (BBP83_04265, A0A1C3CY90)
  uroporphyrinogen III + 2 S-adenosyl-L-methionine = precorrin-2 + 2 S-adenosyl-L-homocysteine + H(+) [RHEA:32459]
  precorrin-2 + NAD(+) = sirohydrochlorin + NADH + 2 H(+) [RHEA:15613]
  siroheme + 2 H(+) = sirohydrochlorin + Fe(2+) [RHEA:24360]
